A KEGG organism pathway
Organism: Aequorivita sublithincola (Prokaryotes > Bacteria > Bacteroidota > Aequorivita)
Genes are placed on KEGG's reference pathway by orthology. The organism may not use every step.

Interactions and regulation (reference wiring, genes placed by orthology):
  Orthophosphate is linked to Aeqsu_1575 [phoR]/Aeqsu_3219 [phoR] (relation type not given).
  Aeqsu_1575 [phoR]/Aeqsu_3219 [phoR] activates Aeqsu_1574 [phoB1] by phosphorylation.
  Aeqsu_1574 [phoB1] induces expression of Aeqsu_1733 [ALP].
  Bacitracin/Ramoplanin A2/Vancomycin is linked to Aeqsu_2562 [liaS] (relation type not given).

Genes:
  Aeqsu_1575: histidine kinase [K07636; EC 2.7.13.3]
  Aeqsu_3219: histidine kinase [K07636; EC 2.7.13.3]
  Aeqsu_1574: response regulator with CheY-like receiver domain and winged-helix DNA-binding domain [K07658]
  Aeqsu_1733: Alkaline phosphatase [K01077; EC 3.1.3.1]
  Aeqsu_2369: trypsin-like serine protease with C-terminal PDZ domain [K04771; EC 3.4.21.107]
  Aeqsu_3175: RND family efflux transporter, MFP subunit [K07798]
  Aeqsu_3185: putative silver efflux pump [K07787]
  Aeqsu_2267: uncharacterized protein required for cytochrome oxidase assembly [K02259; EC 1.17.99.9]
  Aeqsu_0001: chromosomal replication initiator protein DnaA [K02313]
  Aeqsu_0034: D-alanyl-D-alanine dipeptidase [K08641; EC 3.4.13.22]
  Aeqsu_1405: histidine kinase [K13532; EC 2.7.13.3]
  Aeqsu_2562: histidine kinase [K11617; EC 2.7.13.3]
  Aeqsu_0411: glutamine synthetase [K01915; EC 6.3.1.2]
  Aeqsu_1398: response regulator with CheY-like receiver, AAA-type ATPase, and DNA-binding domains [K07713]
  Aeqsu_2837: acetyl-CoA acetyltransferase [K00626; EC 2.3.1.9]
  Aeqsu_1450: RNA polymerase, sigma 54 subunit, RpoN/SigL [K03092]
  Aeqsu_1833: PAS domain S-box [K13924; EC 2.1.1.80, 3.1.1.61]
  Aeqsu_2190: L-glutaminase [K01425; EC 3.5.1.2]
  Aeqsu_0132: Cbb3-type cytochrome oxidase, subunit 1 [K00404; EC 7.1.1.9]
  Aeqsu_0131: Cbb3-type cytochrome oxidase, cytochrome c subunit [K00405]
  Aeqsu_0118: cytochrome c oxidase, cbb3-type, subunit I/cytochrome c oxidase, cbb3-type, subunit II [K15862; EC 7.1.1.9]
  Aeqsu_0117: Cbb3-type cytochrome oxidase component FixQ [K00407]
  Aeqsu_0116: cytochrome c, mono- and diheme variants family [K00406]
  Aeqsu_0162: outer membrane protein [K12340]
  Aeqsu_0780: outer membrane protein [K12340]
  Aeqsu_0861: outer membrane protein [K12340]
  Aeqsu_1431: outer membrane protein [K12340]
  Aeqsu_2444: outer membrane protein [K12340]
  Aeqsu_2219: periplasmic protein involved in polysaccharide export [K01991]
  Aeqsu_2905: periplasmic protein involved in polysaccharide export [K01991]
  Aeqsu_2376: protein-tyrosine-phosphatase [K25307; EC 3.1.3.48]
  Aeqsu_2220: capsular exopolysaccharide biosynthesis protein [K16692; EC 2.7.10.3]
  Aeqsu_2904: capsular exopolysaccharide biosynthesis protein [K16692; EC 2.7.10.3]
  Aeqsu_1209: UDP-N-acetylglucosamine 2-epimerase [K01791; EC 5.1.3.14]
  Aeqsu_1208: nucleotide sugar dehydrogenase [K02472; EC 1.1.1.336]
  Aeqsu_0106: RNA polymerase sigma-70 factor, Bacteroides expansion family 1 [K23514]
  Aeqsu_0203: RNA polymerase sigma-70 factor, Bacteroides expansion family 1 [K23514]
  Aeqsu_3089: RNA polymerase sigma-70 factor, Bacteroides expansion family 1 [K23514]
  Aeqsu_0105: Fe2+-dicitrate sensor, membrane component [K07165]
  Aeqsu_3088: Fe2+-dicitrate sensor, membrane component [K07165]

The pathway described above: Two-component system - Aequorivita sublithincola
KEGG pathway asl02020
Class: Environmental Information Processing > Signal transduction

Two-component signal transduction systems enable bacteria to sense, respond, and adapt to changes in their environment or in their intracellular state. Each two-component system consists of a sensor protein-histidine kinase (HK) and a response regulator (RR). In the prototypical two-component pathway, the sensor HK phosphorylates its own conserved His residue in response to a signal(s) in the environment. Subsequently, the phosphoryl group of HK is transferred onto a specific Asp residue on the RR. The activated RR can then effect changes in cellular physiology, often by regulating gene expression. Two-component pathways thus often enable cells to sense and respond to stimuli by inducing changes in transcription.
